EMBL GEMs Micromonospora rosaria DSM 803: Central Metabolism
Organism: Micromonospora rosaria DSM 803
4 reactions and 8 genes.
The model file names no subsystems; reactions are grouped by the subsystem or pathway that their identifiers have in BiGG, VMH, KEGG or MetaCyc, so a group may be only a fragment of its pathway.

1. Fumarate reductase / succinate dehydrogenase (irreversible) (periplasmic, membrane potential dissipating) (FRD2rpp)
   Menaquinone 8 [cytosol] + Succinate [cytosol] + 2 H+ [periplasm] -> Fumarate [cytosol] + 2 H+ [cytosol] + Menaquinol 8 [cytosol]
   Genes: WP_067368248.1 and WP_067368251.1 and WP_083978630.1

2. Isobutyryl-CoA mutase (IBTMr), EC 5.4.99.13
   Butanoyl-CoA <-> Isobutyryl-CoA  (cytosol)
   Genes: WP_067359958.1 and WP_067362396.1

3. Inositol 2-dehydrogenase (INS2D), EC 1.1.1.18
   Myo-Inositol + NAD+ -> H+ + NADH + 2-Inosose  (cytosol)
   Genes: WP_067373191.1 or WP_083978141.1

4. Pyruvate,phosphate dikinase. (PPDK), EC 2.7.9.1
   ATP + Phosphate + Pyruvate -> AMP + H+ + Phosphoenolpyruvate + Diphosphate  (cytosol)
   Genes: WP_067359688.1

Genes: WP_067368248.1, WP_067368251.1, WP_083978630.1, WP_067359958.1, WP_067362396.1, WP_067373191.1, WP_083978141.1, WP_067359688.1